Pathway: Streptomycin biosynthesis - Desulfomicrobium baculatum
KEGG pathway dba00521
Organism: Desulfomicrobium baculatum (Prokaryotes > Bacteria > Thermodesulfobacteriota > Desulfomicrobium)
The steps and any description are KEGG's general ones. This genome's genes are matched to them by orthology.
Class: Metabolism > Biosynthesis of other secondary metabolites

Streptomycin is an aminocyclitol-aminoglycoside antibiotic produced by Streptomyces griseus. Streptomycin consists of aminocyclitol (streptidine), 6-deoxyhexose (streptose), and N-methyl-L-glucosamine moieties, which are formed by independent biosynthetic pathways. All of the moieties are derived from D-glucose. The streptidine moiety is synthesized via myo-inositol, which is then oxidized at C-1 and transaminated to give scyllo-inosamine. After phosphorylation, the compound is transamidinated by arginine. The same procedure is repeated at the C-3 position. The streptose moiety is made from D-glucose via a dTDP-glucose pathway. The exact biosynthetic route for the N-methyl-L-glucosamine moiety is unknown, though the biosynthetic gene cluster have been proposed.

## dTDP-L-Rha biosynthesis, Glc-1P => dTDP-L-Rha (module M00793, complete in this genome)
Step 1: D-Glucose 1-phosphate => dTDP-glucose. dTTP + D-Glucose 1-phosphate <=> Diphosphate + dTDP-glucose (R02328, EC 2.7.7.24). Catalysed by glucose-1-phosphate thymidylyltransferase: Dbac_2558, Dbac_3118.
Step 2: dTDP-glucose => dTDP-4-oxo-6-deoxy-D-glucose. dTDP-glucose <=> dTDP-4-oxo-6-deoxy-D-glucose + H2O (R06513, EC 4.2.1.46). Catalysed by dTDP-glucose 4,6-dehydratase: Dbac_2884.
Step 3: dTDP-4-oxo-6-deoxy-D-glucose <=> dTDP-4-dehydro-beta-L-rhamnose (R06514, EC 5.1.3.13). Catalysed by dTDP-4-dehydrorhamnose 3,5-epimerase: Dbac_1870, Dbac_2557, Dbac_3389.
Step 4: dTDP-4-dehydro-beta-L-rhamnose => dTDP-L-rhamnose. dTDP-L-rhamnose + NADP+ <=> dTDP-4-dehydro-beta-L-rhamnose + NADPH + H+ (R02777, EC 1.1.1.133). Catalysed by dTDP-4-dehydrorhamnose reductase: Dbac_2883.

## Further reactions
* D-Glucose 1-phosphate <=> D-Glucose 6-phosphate (R08639, EC 5.4.2.2). Catalysed by phosphoglucomutase: Dbac_0755.
* 1D-myo-Inositol 3-phosphate => myo-Inositol. 1D-myo-Inositol 3-phosphate + H2O <=> myo-Inositol + Orthophosphate (R01187, EC 3.1.3.25). Catalysed by myo-inositol-1(or 4)-monophosphatase: Dbac_0780, Dbac_2161.
* D-Glucose => D-Glucose 6-phosphate. ATP + D-Glucose <=> ADP + D-Glucose 6-phosphate (R00299, EC 2.7.1.2). Catalysed by glucokinase: Dbac_0546.

## Compounds on the reference map, across all species
D-Glucose; D-Glucose 6-phosphate; D-Glucose 1-phosphate; myo-Inositol; Streptomycin; dTDP-4-dehydro-beta-L-rhamnose; 2,4,6/3,5-Pentahydroxycyclohexanone; dTDP-glucose; Streptidine 6-phosphate; Streptomycin 6-phosphate; 1-Amino-1-deoxy-scyllo-inositol; Dihydrostreptomycin 6-phosphate; 1-Amino-1-deoxy-scyllo-inositol 4-phosphate; 1-Guanidino-1-deoxy-scyllo-inositol 4-phosphate; 1D-1-Guanidino-3-amino-1,3-dideoxy-scyllo-inositol; dTDP-L-rhamnose; dTDP-L-dihydrostreptose; 1D-myo-Inositol 3-phosphate; 1-Guanidino-1-deoxy-scyllo-inositol; 1D-1-Guanidino-1-deoxy-3-dehydro-scyllo-inositol; O-(1->4)-alpha-L-Dihydrostreptosyl-streptidine 6-phosphate; NDP-N-methyl-L-glucosamine; N1-Amidinostreptamine 6-phosphate; dTDP-4-oxo-6-deoxy-D-glucose

## Modules complete in this genome
* dTDP-L-Rha biosynthesis, Glc-1P => dTDP-L-Rha (M00793)

## Drugs
* Streptomycin (INN)

## Related pathways
* Polyketide sugar unit biosynthesis
